Pyridoxal 5'-phosphate salvage in Bipolaris sorokiniana ND90Pr

Class: Cofactor metabolism. Proteins placed by automatic annotation (unreviewed entries).

Sub-pathway: pyridoxal 5'-phosphate from pyridoxine 5'-phosphate
Step 1 of 1: pyridoxal 5'-phosphate synthase (EC 1.4.3.5). Genes: COCSADRAFT_78636 (M2T5R2)
  pyridoxine 5'-phosphate + O2 = pyridoxal 5'-phosphate + H2O2 [RHEA:15149]
  pyridoxamine 5'-phosphate + O2 + H2O = pyridoxal 5'-phosphate + H2O2 + NH4(+) [RHEA:15817]
